A KEGG organism pathway
Organism: Mycolicibacterium aurum (Prokaryotes > Bacteria > Actinomycetota > Mycolicibacterium)
The steps and any description are KEGG's general ones. This genome's genes are matched to them by orthology.

Interactions and regulation (reference wiring, genes placed by orthology):
* ptsI activates ptsH by phosphorylation.
* ptsH activates mtlA by phosphorylation.
* mtlA is linked to D-Mannitol 1-phosphate (relation type not given).
* ptsH activates fruA by phosphorylation.
* pfkB_1 is linked to beta-D-Fructose 1,6-bisphosphate (relation type not given).
* Mannitol is linked to mtlA (relation type not given).

Genes:
* pfkB_1 (NCTC10437_00092): ribokinase-like domain-containing protein [K00882; EC 2.7.1.56]
* fruA (NCTC10437_00091): PTS system fructose subfamily transporter subunit IIC [K02770; EC 2.7.1.202]
* ptsH (NCTC10437_00090): phosphocarrier protein HPr [K02784]
* mtlA (NCTC10437_05332): PTS system mannitol-specific transporter subunit IIC [K02800; EC 2.7.1.197]
* ptsI (NCTC10437_00094): phosphoenolpyruvate-protein phosphotransferase [K08483; EC 2.7.3.9]

This pathway is Phosphotransferase system (PTS) - Mycolicibacterium aurum.
KEGG pathway mauu02060
Class: Environmental Information Processing > Membrane transport

The phosphoenolpyruvate (PEP)-dependent phosphotransferase system (PTS) is a major mechanism used by bacteria for uptake of carbohydrates, particularly hexoses, hexitols, and disaccharides, where the source of energy is from PEP. The PTS consists of two general components, enzyme I (EI) and histidine phosphocarrier protein (HPr), and of membrane-bound sugar specific permeases (enzymes II). Each enzyme II (EII) complex consists of one or two hydrophobic integral membrane domains (domains C and D) and two hydrophilic domains (domains A and B). EII complexes may exist as distinct proteins or as a single multidomain protein. The PTS catalyzes the uptake of carbohydrates and their conversion into their respective phosphoesters during transport. There are four successive phosphoryl transfers in the PTS. Initial autophosphorylation of EI, using PEP as a substrate, is followed by transfer of the phosphoryl group from EI to HPr. EIIA catalyzes the self-phosphoryl transfer from HPr after which the phosphoryl group is transferred to histidine or cysteine residues of EIIB. The sugar is transported through the membrane-bound EIIC and is phosphorylated by the appropriate sugar-specific EIIB.
